Organism: Microvirga ossetica V53m, genome GCF_002741015.1 (Alphaproteobacteria); 15 of 15 orthologous groups of one pathway present.

- NuoB, NADH:ubiquinone oxidoreductase 20 kD subunit (chain B) or related Fe-S oxidoreductase (COG0377; EC 7.1.1.2): BB934_RS27330 (WP_099512481.1, 194 aa)
- NuoD, NADH:ubiquinone oxidoreductase 49 kD subunit (chain D) (COG0649; EC 7.1.1.2): BB934_RS27340 (WP_099512483.1, 396 aa)
- NuoK, NADH:ubiquinone oxidoreductase subunit 11 or 4L (chain K) (COG0713; EC 7.1.1.2): BB934_RS27375 (WP_099512490.1, 102 aa)
- NuoA, NADH:ubiquinone oxidoreductase subunit 3 (chain A) (COG0838; EC 7.1.1.2): BB934_RS27325 (WP_036351452.1, 121 aa)
- NuoJ, NADH:ubiquinone oxidoreductase subunit 6 (chain J) (COG0839; EC 7.1.1.2): BB934_RS27370 (WP_099512489.1, 204 aa)
- NuoC, NADH:ubiquinone oxidoreductase 27 kD subunit (chain C) (COG0852; EC 7.1.1.2): BB934_RS27335 (WP_099512482.1, 200 aa)
- NuoH, NADH:ubiquinone oxidoreductase subunit 1 (chain H) (COG1005; EC 7.1.1.2): BB934_RS27360 (WP_099512487.1, 341 aa)
- NuoN, NADH:ubiquinone oxidoreductase subunit 2 (chain N) (COG1007; EC 7.1.1.2): BB934_RS03585 (WP_099508406.1, 1034 aa), BB934_RS27390 (WP_099512493.1, 480 aa)
- NuoM, NADH:ubiquinone oxidoreductase subunit 4 (chain M) (COG1008; EC 7.1.1.2): BB934_RS27385 (WP_099512492.1, 503 aa)
- NuoL, Membrane H+-translocase/NADH:ubiquinone oxidoreductase subunit 5 (chain L)/Multisubunit Na+/H+ antiporter, MnhA subunit (COG1009; EC 7.1.1.2): BB934_RS27380 (WP_099512491.1, 685 aa)
- NuoG, NADH dehydrogenase/NADH:ubiquinone oxidoreductase 75 kD subunit (chain G) (COG1034; EC 7.1.1.2): BB934_RS27355 (WP_099512486.1, 692 aa), BB934_RS42765 (WP_099515600.1, 102 aa)
- NuoI, Formate hydrogenlyase subunit 6/NADH:ubiquinone oxidoreductase 23 kD subunit (chain I) (COG1143; EC 7.1.1.2): BB934_RS27365 (WP_099512488.1, 162 aa)
- NuoF, NADH:ubiquinone oxidoreductase, NADH-binding 51 kD subunit (chain F) (COG1894; EC 7.1.1.2): BB934_RS27350 (WP_099512485.1, 433 aa), BB934_RS29935 (WP_099513562.1, 518 aa)
- NuoE, NADH:ubiquinone oxidoreductase 24 kD subunit (chain E) (COG1905; EC 7.1.1.2): BB934_RS27345 (WP_099512484.1, 350 aa), BB934_RS29930 (WP_099513561.1, 158 aa)
- NDUFA12, NADH:ubiquinone oxidoreductase NDUFA12 subunit (Leigh syndrome) (COG3761): BB934_RS01730 (WP_099512583.1, 137 aa)

Pathway or system: NADH dehydrogenase.
